MapMan bin: Cell wall organisation > cellulose > cellulose synthase complex (CSC)
Species: Dioscorea dumetorum
Database: MapMan bin assignment (PLAZA 5.0)
Identifier: 21.1.1
Parent bin: Cell wall organisation > cellulose
Child terms with annotated genes: Cell wall organisation > cellulose > cellulose synthase complex (CSC) > CSC components (22); Cell wall organisation > cellulose > cellulose synthase complex (CSC) > CSC assembly (2); Cell wall organisation > cellulose > cellulose synthase complex (CSC) > CSC trafficking (3); Cell wall organisation > cellulose > cellulose synthase complex (CSC) > microtubule-dependent CSC insertion (13)

Cell wall organisation > cellulose > cellulose synthase complex (CSC) > CSC components (22):
- DDU269G0002
- DDU693G0779
- DDU565G0077
- DDU445G0175
- DDU739G0169
- DDU521G0365
- DDU587G0014
- DDU257G0006
- DDU256G0456
- DDU521G0029
- DDU190G0018
- DDU630G0003
- DDU509G0018
- DDU049G0016
- DDU407G0519
- DDU241G0013
- DDU442G0009
- DDU506G0019
- DDU059G0438
- DDU655G0011
- DDU845G0024
- DDU444G0136

Cell wall organisation > cellulose > cellulose synthase complex (CSC) > CSC assembly (2):
DDU272G0475, DDU323G0041

Cell wall organisation > cellulose > cellulose synthase complex (CSC) > CSC trafficking (3):
- DDU469G0112
- DDU469G0326
- DDU506G0319

Cell wall organisation > cellulose > cellulose synthase complex (CSC) > microtubule-dependent CSC insertion (13):
- DDU430G0109
- DDU911G0046
- DDU775G0080
- DDU270G0004
- DDU274G0458
- DDU498G0018
- DDU728G0007
- DDU739G0520
- DDU727G0020
- DDU556G0224
- DDU556G1391
- DDU556G0132
- DDU512G0055
